Organism: Micromonas commoda
Source: MapMan bin assignment (PLAZA 5.0)

Genes assigned to this bin (1):
- MCO16G508

MapMan bin: Protein modification > phosphorylation > protein serine/threonine phosphatase superfamily > PPP Fe-Zn-dependent phosphatase families > PP1-class phosphatase
Identifier: 18.4.25.1.1
Parent bin: Protein modification > phosphorylation > protein serine/threonine phosphatase superfamily > PPP Fe-Zn-dependent phosphatase families
